Organism: Niallia taxi. Proteins placed by automatic annotation (unreviewed entries).

Sub-pathway: allantoate from (S)-allantoin
Step 1 of 1: allantoinase (EC 3.5.2.5). Genes: allB (EM808_15385, A0A3S2X2J3), allB (EM808_23675, A0A3S3SH06)
  (S)-allantoin + H2O = allantoate + H(+) [RHEA:17029]

Pathway: (S)-allantoin degradation (nitrogen metabolism) in Niallia taxi.
